A KEGG organism pathway
Organism: Tumebacillus avium (Prokaryotes > Bacteria > Bacilli > Tumebacillus)
Genes are placed on KEGG's reference pathway by orthology. The organism may not use every step.

Reaction sequence 1:
(1) IMP => Xanthosine 5'-phosphate. IMP + NAD+ + H2O <=> Xanthosine 5'-phosphate + NADH + H+ (R01130, EC 1.1.1.205). Catalysed by IMP dehydrogenase: CBW65_07245.
(2) Xanthosine 5'-phosphate => GMP. ATP + Xanthosine 5'-phosphate + Ammonia <=> AMP + Diphosphate + GMP (R01230, EC 6.3.5.2). Catalysed by GMP synthase (glutamine-hydrolysing): CBW65_09030. Alternatively: ATP + Xanthosine 5'-phosphate + L-Glutamine + H2O <=> AMP + Diphosphate + GMP + L-Glutamate (R01231, EC 6.3.5.2). Catalysed by GMP synthase (glutamine-hydrolysing): CBW65_09030.
(3) GMP <=> GDP. ATP + GMP <=> ADP + GDP (R00332, EC 2.7.4.8). Catalysed by guanylate kinase: CBW65_16450.
(4) GDP <=> GTP. ATP + GDP <=> ADP + GTP (R00330, EC 2.7.4.6). Catalysed by nucleoside-diphosphate kinase: CBW65_19790.

Reaction sequence 2:
(1) IMP => N6-(1,2-Dicarboxyethyl)-AMP. GTP + IMP + L-Aspartate <=> GDP + Orthophosphate + N6-(1,2-Dicarboxyethyl)-AMP (R01135, EC 6.3.4.4). Catalysed by adenylosuccinate synthase: CBW65_06695.
(2) N6-(1,2-Dicarboxyethyl)-AMP => AMP. N6-(1,2-Dicarboxyethyl)-AMP <=> Fumarate + AMP (R01083, EC 4.3.2.2). Catalysed by adenylosuccinate lyase: CBW65_09055.
(3) AMP <=> ADP. ATP + AMP <=> 2 ADP (R00127, EC 2.7.4.3). Catalysed by adenylate kinase: CBW65_08425.
(4) ADP <=> ATP. ATP + NDP <=> ADP + Nucleoside triphosphate (R00331, EC 2.7.4.6). Catalysed by nucleoside-diphosphate kinase: CBW65_19790.

Reaction sequence 3 (genes listed for only part of it):
(1) 5-Phospho-alpha-D-ribose 1-diphosphate + L-Glutamine => 5-Phosphoribosylamine. 5-Phosphoribosylamine + Diphosphate + L-Glutamate <=> L-Glutamine + 5-Phospho-alpha-D-ribose 1-diphosphate + H2O (R01072, EC 2.4.2.14). Catalysed by amidophosphoribosyltransferase: CBW65_09080.
(2) 5-Phosphoribosylamine => 5'-Phosphoribosylglycinamide. ATP + 5-Phosphoribosylamine + Glycine <=> ADP + Orthophosphate + 5'-Phosphoribosylglycinamide (R04144, EC 6.3.4.13). Catalysed by phosphoribosylamine---glycine ligase: CBW65_09100.
(3) 5'-Phosphoribosylglycinamide => 5'-Phosphoribosyl-N-formylglycinamide. 10-Formyltetrahydrofolate + 5'-Phosphoribosylglycinamide <=> Tetrahydrofolate + 5'-Phosphoribosyl-N-formylglycinamide (R04325, EC 2.1.2.2). Catalysed by phosphoribosylglycinamide formyltransferase 1: CBW65_09090.
(4) 5'-Phosphoribosyl-N-formylglycinamide => 2-(Formamido)-N1-(5'-phosphoribosyl)acetamidine. ATP + 5'-Phosphoribosyl-N-formylglycinamide + L-Glutamine + H2O <=> ADP + Orthophosphate + 2-(Formamido)-N1-(5'-phosphoribosyl)acetamidine + L-Glutamate (R04463, EC 6.3.5.3). Catalysed by phosphoribosylformylglycinamidine synthase subunit PurS: CBW65_09065; phosphoribosylformylglycinamidine synthase subunit PurQ / glutaminase: CBW65_09070; phosphoribosylformylglycinamidine synthase subunit PurL: CBW65_09075.
(5) 2-(Formamido)-N1-(5'-phosphoribosyl)acetamidine => Aminoimidazole ribotide. ATP + 2-(Formamido)-N1-(5'-phosphoribosyl)acetamidine <=> ADP + Orthophosphate + Aminoimidazole ribotide (R04208, EC 6.3.3.1). Catalysed by phosphoribosylformylglycinamidine cyclo-ligase: CBW65_09085.
(6) Aminoimidazole ribotide => 5-Carboxyamino-1-(5-phospho-D-ribosyl)imidazole. Reaction R07404. No gene is listed for this step.
(7) 5-Carboxyamino-1-(5-phospho-D-ribosyl)imidazole <=> 1-(5-Phospho-D-ribosyl)-5-amino-4-imidazolecarboxylate (R07405, EC 5.4.99.18). Catalysed by 5-(carboxyamino)imidazole ribonucleotide mutase: CBW65_09050.
(8) 1-(5-Phospho-D-ribosyl)-5-amino-4-imidazolecarboxylate <=> 1-(5'-Phosphoribosyl)-5-amino-4-(N-succinocarboxamide)-imidazole. ATP + 1-(5-Phospho-D-ribosyl)-5-amino-4-imidazolecarboxylate + L-Aspartate <=> ADP + Orthophosphate + 1-(5'-Phosphoribosyl)-5-amino-4-(N-succinocarboxamide)-imidazole (R04591, EC 6.3.2.6). Catalysed by phosphoribosylaminoimidazole-succinocarboxamide synthase: CBW65_09060.
(9) 1-(5'-Phosphoribosyl)-5-amino-4-(N-succinocarboxamide)-imidazole <=> 1-(5'-Phosphoribosyl)-5-amino-4-imidazolecarboxamide. 1-(5'-Phosphoribosyl)-5-amino-4-(N-succinocarboxamide)-imidazole <=> Fumarate + 1-(5'-Phosphoribosyl)-5-amino-4-imidazolecarboxamide (R04559, EC 4.3.2.2). Catalysed by adenylosuccinate lyase: CBW65_09055.
(10) 1-(5'-Phosphoribosyl)-5-amino-4-imidazolecarboxamide => 1-(5'-Phosphoribosyl)-5-formamido-4-imidazolecarboxamide. 10-Formyltetrahydrofolate + 1-(5'-Phosphoribosyl)-5-amino-4-imidazolecarboxamide <=> Tetrahydrofolate + 1-(5'-Phosphoribosyl)-5-formamido-4-imidazolecarboxamide (R04560, EC 2.1.2.3). Catalysed by phosphoribosylaminoimidazolecarboxamide formyltransferase / IMP cyclohydrolase: CBW65_09095.
(11) 1-(5'-Phosphoribosyl)-5-formamido-4-imidazolecarboxamide <=> IMP. IMP + H2O <=> 1-(5'-Phosphoribosyl)-5-formamido-4-imidazolecarboxamide (R01127, EC 3.5.4.10). Catalysed by phosphoribosylaminoimidazolecarboxamide formyltransferase / IMP cyclohydrolase: CBW65_09095.

Reaction sequence 4:
(1) ADP => dADP. dADP + Thioredoxin disulfide + H2O <=> Thioredoxin + ADP (R02017, EC 1.17.4.1). Catalysed by ribonucleoside-diphosphate reductase alpha chain: CBW65_13945.
(2) dADP <=> dATP. ATP + dADP <=> ADP + dATP (R01137, EC 2.7.4.6). Catalysed by nucleoside-diphosphate kinase: CBW65_19790.
(3) New starting compound: GDP => dGDP. dGDP + Thioredoxin disulfide + H2O <=> GDP + Thioredoxin (R02019, EC 1.17.4.1). Catalysed by ribonucleoside-diphosphate reductase alpha chain: CBW65_13945.
(4) dGDP <=> dGTP. ATP + dGDP <=> ADP + dGTP (R01857, EC 2.7.4.6). Catalysed by nucleoside-diphosphate kinase: CBW65_19790.
(5) New starting compound: CDP => dCDP. dCDP + Thioredoxin disulfide + H2O <=> Thioredoxin + CDP (R02024, EC 1.17.4.1). Catalysed by ribonucleoside-diphosphate reductase alpha chain: CBW65_13945.
(6) dCDP => dCTP. ATP + dCDP <=> ADP + dCTP (R02326, EC 2.7.4.6). Catalysed by nucleoside-diphosphate kinase: CBW65_19790.
(7) New starting compound: UDP => dUDP. dUDP + Thioredoxin disulfide + H2O <=> Thioredoxin + UDP (R02018, EC 1.17.4.1). Catalysed by ribonucleoside-diphosphate reductase alpha chain: CBW65_13945.
(8) dUDP => dUTP. ATP + dUDP <=> ADP + dUTP (R02331, EC 2.7.4.6). Catalysed by nucleoside-diphosphate kinase: CBW65_19790.

Reaction sequence 5 (genes listed for only part of it):
(1) AMP => IMP. Reaction R00181. No gene is listed for this step.
(2) IMP => Inosine. IMP + H2O <=> Inosine + Orthophosphate (R01126, EC 3.1.3.5). Catalysed by 5'-nucleotidase: CBW65_00965, CBW65_13515; 5'/3'-nucleotidase: CBW65_19455.
(3) From the substrate of step 1: AMP => Adenosine. AMP + H2O <=> Adenosine + Orthophosphate (R00183, EC 3.1.3.5). Catalysed by 5'-nucleotidase: CBW65_00965, CBW65_13515; 5'/3'-nucleotidase: CBW65_19455.
(4) Adenosine => Inosine. Adenosine + H2O <=> Inosine + Ammonia (R01560, EC 3.5.4.4). Catalysed by purine-nucleoside/S-methyl-5'-thioadenosine phosphorylase / adenosine deaminase: CBW65_15985.
(5) Inosine <=> Hypoxanthine. Inosine + Orthophosphate <=> Hypoxanthine + alpha-D-Ribose 1-phosphate (R01863, EC 2.4.2.1). Catalysed by purine-nucleoside phosphorylase: CBW65_06010; purine-nucleoside/S-methyl-5'-thioadenosine phosphorylase / adenosine deaminase: CBW65_15985.
(6) Hypoxanthine => Xanthine. Reaction R01768 or R01769. No gene is listed for this step.
(7) Xanthine => Urate. Reaction R02103 or R02107. No gene is listed for this step.

Reaction sequence 6 (genes listed for only part of it):
(1) GMP => Guanosine. GMP + H2O <=> Guanosine + Orthophosphate (R01227, EC 3.1.3.5). Catalysed by 5'-nucleotidase: CBW65_00965, CBW65_13515; 5'/3'-nucleotidase: CBW65_19455.
(2) Guanosine <=> Guanine. Guanosine + Orthophosphate <=> Guanine + alpha-D-Ribose 1-phosphate (R02147, EC 2.4.2.1). Catalysed by purine-nucleoside phosphorylase: CBW65_06010; purine-nucleoside/S-methyl-5'-thioadenosine phosphorylase / adenosine deaminase: CBW65_15985.
(3) Guanine => Xanthine. Reaction R01676. No gene is listed for this step.
(4) Xanthine => Urate. Reaction R02103 or R02107. No gene is listed for this step.

Further reactions:
* D-Ribose 5-phosphate => 5-Phospho-alpha-D-ribose 1-diphosphate. ATP + D-Ribose 5-phosphate <=> AMP + 5-Phospho-alpha-D-ribose 1-diphosphate (R01049, EC 2.7.6.1). Catalysed by ribose-phosphate pyrophosphokinase: CBW65_07705, CBW65_10815.
* 1-(5'-Phosphoribosyl)-5-amino-4-imidazolecarboxamide <=> 5-Amino-4-imidazolecarboxyamide. 1-(5'-Phosphoribosyl)-5-amino-4-imidazolecarboxamide + Diphosphate <=> 5-Amino-4-imidazolecarboxyamide + 5-Phospho-alpha-D-ribose 1-diphosphate (R04378, EC 2.4.2.7). Catalysed by adenine phosphoribosyltransferase: CBW65_23785.
* Hypoxanthine => IMP. IMP + Diphosphate <=> Hypoxanthine + 5-Phospho-alpha-D-ribose 1-diphosphate (R01132, EC 2.4.2.8). Catalysed by hypoxanthine phosphoribosyltransferase: CBW65_00610, CBW65_05445.
* Adenine <=> Deoxyadenosine. Deoxyadenosine + Orthophosphate <=> Adenine + 2-Deoxy-D-ribose 1-phosphate (R02557, EC 2.4.2.1). Catalysed by purine-nucleoside phosphorylase: CBW65_06010.
* Deoxyadenosine => dAMP. ATP + Deoxyadenosine <=> ADP + dAMP (R02089, EC 2.7.1.76). Catalysed by deoxyadenosine/deoxycytidine kinase: CBW65_07275.
* dAMP <=> dADP. ATP + dAMP <=> ADP + dADP (R01547, EC 2.7.4.3). Catalysed by adenylate kinase: CBW65_08425.
* dAMP <=> Deoxyadenosine. dAMP + H2O <=> Deoxyadenosine + Orthophosphate (R02088, EC 3.1.3.5). Catalysed by 5'-nucleotidase: CBW65_00965, CBW65_13515; 5'/3'-nucleotidase: CBW65_19455.
* Deoxyinosine <=> Hypoxanthine. Deoxyinosine + Orthophosphate <=> Hypoxanthine + 2-Deoxy-D-ribose 1-phosphate (R02748, EC 2.4.2.1). Catalysed by purine-nucleoside phosphorylase: CBW65_06010.
* AMP <=> Adenine. AMP + Diphosphate <=> Adenine + 5-Phospho-alpha-D-ribose 1-diphosphate (R00190, EC 2.4.2.7). Catalysed by adenine phosphoribosyltransferase: CBW65_23785.
* Adenosine <=> Adenine. Adenosine + Orthophosphate <=> Adenine + alpha-D-Ribose 1-phosphate (R01561, EC 2.4.2.1). Catalysed by purine-nucleoside phosphorylase: CBW65_06010; purine-nucleoside/S-methyl-5'-thioadenosine phosphorylase / adenosine deaminase: CBW65_15985.
* Xanthine => Xanthosine 5'-phosphate. Xanthosine 5'-phosphate + Diphosphate <=> Xanthine + 5-Phospho-alpha-D-ribose 1-diphosphate (R02142, EC 2.4.2.8). Catalysed by hypoxanthine phosphoribosyltransferase: CBW65_00610, CBW65_05445.
* Xanthosine 5'-phosphate => Xanthosine. Xanthosine 5'-phosphate + H2O <=> Xanthosine + Orthophosphate (R02719, EC 3.1.3.5). Catalysed by 5'-nucleotidase: CBW65_00965, CBW65_13515; 5'/3'-nucleotidase: CBW65_19455.
* Xanthosine <=> Xanthine. Xanthosine + Orthophosphate <=> Xanthine + alpha-D-Ribose 1-phosphate (R02297, EC 2.4.2.1). Catalysed by purine-nucleoside phosphorylase: CBW65_06010.
* ATP => 3',5'-Cyclic AMP. ATP <=> 3',5'-Cyclic AMP + Diphosphate (R00089, EC 4.6.1.1). Catalysed by adenylate cyclase: CBW65_17905.
* 3',5'-Cyclic AMP => AMP. 3',5'-Cyclic AMP + H2O <=> AMP (R00191, EC 3.1.4.53). Catalysed by 3',5'-cyclic-AMP phosphodiesterase: CBW65_13185.
* Guanine => GMP. GMP + Diphosphate <=> Guanine + 5-Phospho-alpha-D-ribose 1-diphosphate (R01229, EC 2.4.2.8). Catalysed by hypoxanthine phosphoribosyltransferase: CBW65_00610, CBW65_05445.
* dGTP => dGMP. dGTP + H2O <=> dGMP + Diphosphate (R01855, EC 3.6.1.-). Catalysed by XTP/dITP diphosphohydrolase: CBW65_21885.
* dGMP <=> Deoxyguanosine. dGMP + H2O <=> Deoxyguanosine + Orthophosphate (R01968, EC 3.1.3.5). Catalysed by 5'-nucleotidase: CBW65_00965, CBW65_13515; 5'/3'-nucleotidase: CBW65_19455.
* Deoxyguanosine <=> dGMP. ATP + Deoxyguanosine <=> ADP + dGMP (R01967, EC 2.7.1.113). Catalysed by deoxyguanosine kinase: CBW65_07280.
* dGMP <=> dGDP. ATP + dGMP <=> ADP + dGDP (R02090, EC 2.7.4.8). Catalysed by guanylate kinase: CBW65_16450.
* N6-Succino-2-amino-2'-deoxyadenylate => dZMP. N6-Succino-2-amino-2'-deoxyadenylate <=> dZMP + Fumarate (R12851, EC 4.3.2.2). Catalysed by adenylosuccinate lyase: CBW65_09055.
* dZMP => dZDP. dZMP + ATP <=> dZDP + ADP (R12852, EC 2.7.4.8). Catalysed by guanylate kinase: CBW65_16450.
* dZDP => dZTP. dZDP + ATP <=> dZTP + ADP (R12853, EC 2.7.4.6). Catalysed by nucleoside-diphosphate kinase: CBW65_19790.
* Deoxyguanosine <=> Guanine. Deoxyguanosine + Orthophosphate <=> Guanine + 2-Deoxy-D-ribose 1-phosphate (R01969, EC 2.4.2.1). Catalysed by purine-nucleoside phosphorylase: CBW65_06010.
* GTP => Guanosine 3'-diphosphate 5'-triphosphate. ATP + GTP <=> AMP + Guanosine 3'-diphosphate 5'-triphosphate (R00429, EC 2.7.6.5). Catalysed by GTP diphosphokinase / guanosine-3',5'-bis(diphosphate) 3'-diphosphatase: CBW65_23780; GTP pyrophosphokinase: CBW65_13200, CBW65_11745.
* Guanosine 3',5'-bis(diphosphate) <=> GDP. Guanosine 3',5'-bis(diphosphate) + H2O <=> GDP + Diphosphate (R00336, EC 3.1.7.2). Catalysed by GTP diphosphokinase / guanosine-3',5'-bis(diphosphate) 3'-diphosphatase: CBW65_23780.
* GTP => 3',5'-Cyclic GMP. GTP <=> 3',5'-Cyclic GMP + Diphosphate (R00434, EC 4.6.1.1). Catalysed by adenylate cyclase: CBW65_17905.
* IDP <=> ITP. ATP + IDP <=> ADP + ITP (R00722, EC 2.7.4.6). Catalysed by nucleoside-diphosphate kinase: CBW65_19790.
* ITP => IMP. ITP + H2O <=> IMP + Diphosphate (R00720, EC 3.6.1.66). Catalysed by XTP/dITP diphosphohydrolase: CBW65_21885.
* ADP-ribose => D-Ribose 5-phosphate. ADP-ribose + H2O <=> AMP + D-Ribose 5-phosphate (R01054, EC 3.6.1.13, 3.6.1.-). Catalysed by ADP-ribose diphosphatase: CBW65_21090.
* alpha-D-Ribose 1-phosphate <=> D-Ribose 5-phosphate (R01057, EC 5.4.2.7). Catalysed by phosphopentomutase: CBW65_21040.
* XTP => Xanthosine 5'-phosphate. XTP + H2O <=> Xanthosine 5'-phosphate + Diphosphate (R02720, EC 3.6.1.66). Catalysed by XTP/dITP diphosphohydrolase: CBW65_21885.
* dIDP <=> dITP. ATP + dIDP <=> ADP + dITP (R03530, EC 2.7.4.6). Catalysed by nucleoside-diphosphate kinase: CBW65_19790.
* dITP => 2'-Deoxyinosine 5'-phosphate. dITP + H2O <=> 2'-Deoxyinosine 5'-phosphate + Diphosphate (R03531, EC 3.6.1.66). Catalysed by XTP/dITP diphosphohydrolase: CBW65_21885.
* 2',3'-Cyclic AMP => 3'-AMP. 2',3'-Cyclic AMP + H2O <=> 3'-AMP (R03537, EC 3.1.4.16). Catalysed by 2',3'-cyclic-nucleotide 2'-phosphodiesterase: CBW65_17440.
* 3'-AMP => Adenosine. 3'-AMP + H2O <=> Adenosine + Orthophosphate (R01562, EC 3.1.3.6). Catalysed by 5'/3'-nucleotidase: CBW65_19455.
* 2',3'-Cyclic GMP => Guanosine 3'-phosphate. 2',3'-Cyclic GMP + H2O <=> Guanosine 3'-phosphate (R05135, EC 3.1.4.16). Catalysed by 2',3'-cyclic-nucleotide 2'-phosphodiesterase: CBW65_17440.
* Guanosine 3'-phosphate => Guanosine. Guanosine 3'-phosphate + H2O <=> Guanosine + Orthophosphate (R02148, EC 3.1.3.6). Catalysed by 5'/3'-nucleotidase: CBW65_19455.
* Sulfate => Adenylyl sulfate. ATP + Sulfate <=> Diphosphate + Adenylyl sulfate (R00529, EC 2.7.7.4). Catalysed by sulfate adenylyltransferase: CBW65_04480.

The pathway described above: Purine metabolism - Tumebacillus avium
KEGG pathway tum00230
Class: Metabolism > Nucleotide metabolism

Modules complete in this genome:
* Adenine ribonucleotide biosynthesis, IMP => ADP,ATP (M00049)
* Guanine ribonucleotide biosynthesis, IMP => GDP,GTP (M00050)
* PRPP biosynthesis, ribose-5P => PRPP (M00005)
